Organism: Solanum lycopersicum
Source: PlantRegMap
Method: promoter scan with the factor's binding motif, no further support

Genes with the motif in their promoter (208):
Solyc07g016200.2, Solyc01g088310.2, Solyc07g005250.1, Solyc08g075040.1, Solyc06g005390.1, IAA15, Solyc03g007140.2, Solyc10g049640.1, Solyc01g094390.2, Solyc03g114670.2, Solyc11g073070.1, Solyc03g111250.2, Solyc07g006650.2, Solyc07g062880.2, Solyc01g091650.2, Solyc12g005170.1, Solyc08g048470.1, Solyc09g064790.2, Solyc02g090530.2, Solyc06g061140.2, Solyc10g079290.1, Solyc12g007040.1, Solyc04g054630.1, Solyc11g006100.1, Solyc02g064980.1,
Solyc07g042400.2, Solyc05g006520.2, Solyc07g018110.1, Solyc09g061320.2, Solyc02g061740.1, Solyc02g062020.2, Solyc10g055210.1, Solyc04g080080.2, Solyc02g088660.2, Solyc04g049370.1, Solyc04g007130.1, Solyc10g024300.1, Solyc05g016210.1, Solyc01g098280.2, Solyc12g017700.1, Solyc12g017290.1, Solyc01g011170.1, Solyc12g056140.1, Solyc12g049640.1, Solyc03g114770.2, Solyc03g025430.1, Solyc04g039950.2, Solyc01g060350.1, Solyc10g007490.1, Solyc01g066290.2,
Solyc12g019780.1, Solyc06g052000.1, Solyc06g072400.1, Solyc06g069190.2, MLO, Solyc01g074040.1, Solyc04g055160.2, Solyc00g006870.1, Solyc01g020310.1, Solyc08g023480.1, Solyc07g064260.2, Solyc08g081120.2, Solyc10g079840.1, Solyc03g026400.1, Solyc12g019880.1, CAS1, Solyc10g044960.1, Solyc11g008290.1, Solyc03g071770.1, Solyc06g053900.2, Solyc03g120560.2, Solyc02g085010.1, Solyc05g041640.1, ARF10A, Solyc01g065570.2,
Solyc01g010410.2, Solyc11g013010.1, Solyc01g056200.1, Solyc01g016530.1, Solyc10g080200.1, Solyc09g090230.1, Solyc11g006500.1, ANT1, Solyc02g071840.1, Solyc06g083040.2, Solyc04g010150.1, Solyc01g103710.2, Solyc09g010870.2, Solyc02g071040.2, Solyc07g047960.2, SUS4, Solyc12g006160.1, Solyc08g005300.1, Solyc08g005370.1, Solyc01g017810.1, Solyc04g051040.1, Solyc04g077650.2, Solyc09g082630.2, Solyc06g075420.1, Solyc07g020950.1,
Solyc01g008380.1, Solyc01g067040.1, Solyc02g072260.2, Solyc04g047820.1, Solyc02g066820.1, Solyc10g018330.1, Solyc02g079270.2, Solyc11g017160.1, Solyc07g055310.1, Solyc00g154480.1, Solyc11g011590.1, Solyc12g027480.1, Solyc08g006760.2, Solyc06g053790.2, Solyc03g117120.2, Solyc08g013740.2, Solyc05g041690.1, Solyc12g008680.1, Solyc00g009040.2, Solyc11g017090.1, Solyc05g012640.2, Solyc05g010480.2, Solyc03g095830.1, Solyc05g050900.2, Solyc07g040940.2,
Solyc01g099660.2, Solyc03g044410.1, Solyc08g065580.1, Solyc03g007790.2, Solyc05g050550.2, Solyc02g082770.2, Solyc10g050880.1, Solyc03g119090.2, Solyc06g061150.2, Solyc01g081130.2, Solyc02g081990.2, Solyc00g249200.1, PRK2, CPT7, Solyc01g014010.1, Solyc12g008930.1, Solyc09g014500.2, Solyc12g077660.1, Solyc04g077240.2, Solyc02g085690.2, Solyc12g049650.1, Solyc05g052960.2, Solyc05g044510.1, stv3, Solyc02g085530.1,
Solyc03g082730.1, Solyc09g097960.2, Solyc08g023330.1, Solyc01g017640.1, Solyc12g062880.1, Solyc04g012090.1, Solyc01g067280.2, Solyc01g017830.1, Solyc11g027730.1, Solyc12g088060.1, Solyc12g055690.1, Solyc02g078790.2, Solyc05g008700.1, Solyc05g009940.2, Solyc02g079470.1, Solyc02g080580.1, Solyc12g042930.1, Solyc02g085590.2, Solyc11g012180.1, Solyc03g058340.2, Solyc05g050140.1, Solyc12g037980.1, Solyc03g046360.1, Solyc08g016750.2, Solyc12g007200.1,
Solyc08g045810.1, Solyc03g025200.2, Solyc04g082590.2, Solyc10g050510.1, Solyc03g097380.2, Solyc01g090080.1, Solyc11g065620.1, Solyc02g032000.1, Solyc07g045010.2, Solyc09g008370.1, Solyc02g032450.2, Solyc10g076340.1, Solyc12g095750.1, Solyc07g024090.1, Solyc06g075820.1, Solyc03g118270.1, Solyc05g041300.1, Solyc09g090500.2, Solyc05g041610.1, Solyc04g054570.1, Solyc11g040050.1, Solyc03g058660.1, Solyc06g024340.1, Solyc09g060070.1, CAB1B,
Solyc07g055840.2, Solyc02g092200.2, Solyc01g016860.1, Solyc04g080020.2, Solyc12g096390.1, Solyc10g075080.1, Solyc10g005170.1, Solyc05g041940.1

Regulon: Solyc06g083980.1 targets
